Tetrahydrofolate interconversion in Kluyveromyces dobzhanskii CBS 2104

Class: One-carbon metabolism. Proteins placed by automatic annotation (unreviewed entries).

Member: glycine hydroxymethyltransferase (EC 2.1.2.1). Genes: KLDO_g3507 (A0A0A8LAT4), KLDO_g3968 (A0A0A8LC16)
  (6R)-5,10-methylene-5,6,7,8-tetrahydrofolate + glycine + H2O = (6S)-5,6,7,8-tetrahydrofolate + L-serine [RHEA:15481]
Member: methylenetetrahydrofolate dehydrogenase (NADP(+)) (EC 1.5.1.5); methenyltetrahydrofolate cyclohydrolase (EC 3.5.4.9); formate--tetrahydrofolate ligase (EC 6.3.4.3). Genes: KLDO_g897 (A0A0A8L0J7)
  (6R)-5,10-methylene-5,6,7,8-tetrahydrofolate + NADP(+) = (6R)-5,10-methenyltetrahydrofolate + NADPH [RHEA:22812]
  (6R)-5,10-methenyltetrahydrofolate + H2O = (6R)-10-formyltetrahydrofolate + H(+) [RHEA:23700]
  (6S)-5,6,7,8-tetrahydrofolate + formate + ATP = (6R)-10-formyltetrahydrofolate + ADP + phosphate [RHEA:20221]
Member: methenyltetrahydrofolate cyclohydrolase (EC 3.5.4.9); methylenetetrahydrofolate dehydrogenase (NADP(+)) (EC 1.5.1.5); formate--tetrahydrofolate ligase (EC 6.3.4.3). Genes: KLDO_g3071 (A0A0A8L708)
  (6R)-5,10-methenyltetrahydrofolate + H2O = (6R)-10-formyltetrahydrofolate + H(+) [RHEA:23700]
  (6R)-5,10-methylene-5,6,7,8-tetrahydrofolate + NADP(+) = (6R)-5,10-methenyltetrahydrofolate + NADPH [RHEA:22812]
  (6S)-5,6,7,8-tetrahydrofolate + formate + ATP = (6R)-10-formyltetrahydrofolate + ADP + phosphate [RHEA:20221]
Other members. Genes: KLDO_g2103 (A0A0A8L6K2), KLDO_g3995 (A0A0A8L9P6)
